L-lysine degradation via saccharopine pathway in Thalassiosira pseudonana

Class: Amino-acid degradation. Proteins placed by automatic annotation (unreviewed entries).

Other members. Genes: THAPSDRAFT_261124 (B8BS40), THAPSDRAFT_36971 (B8CAK5)
